EMBL GEMs Micromonospora pattaloongensis DSM 45245: Nitrogen metabolism
Organism: Micromonospora pattaloongensis DSM 45245
6 reactions and 3 genes.
The model file names no subsystems; reactions are grouped by the subsystem or pathway that their identifiers have in BiGG, VMH, KEGG or MetaCyc, so a group may be only a fragment of its pathway.

1. Allantoinase (ALLTN), EC 3.5.2.5
   Allantoin + H2O -> Allantoate + H+  (cytosol)
   Genes: WP_091556248.1

2. Carboxylic acid dissociation (H2CO3D)
   CO2 + H2O <-> Carbonic acid  (cytosol)
   Genes: WP_091561902.1

3. Nitric oxide dioxygenase (NODOx), EC 1.14.12.17
   NADH + 2 Nitric oxide + 2 O2 -> H+ + NAD+ + 2 Nitrate  (cytosol)
   Genes: WP_091551590.1

4. Nitric oxide dioxygenase (NODOy), EC 1.14.12.17
   NADPH + 2 Nitric oxide + 2 O2 -> H+ + NADP+ + 2 Nitrate  (cytosol)
   Genes: WP_091551590.1

5. Nitrite Reductase (Ubiquinole-8, periplasm) (NTRIR3pp)
   3 Ubiquinol-8 [cytosol] + 2 H+ [periplasm] + Nitrite [periplasm] -> 3 Ubiquinone-8 [cytosol] + 2 H2O [periplasm] + Ammonium [periplasm]

6. Ureidoglycolate hydrolase (UGLYCH), EC 3.5.3.19
   2 H+ + H2O + (-)-Ureidoglycolate -> CO2 + Glyoxylate + 2 Ammonium  (cytosol)